Clusters of the STRING functional association network
Organism: Populus trichocarpa

Mixed, incl. Head development, and WWE domain: A0A2K1WSJ3, A0A2K2BX55, A9PGG3_POPTR, B9GW04_POPTR, B9MUH9_POPTR
Methionine-tRNA ligase, type 1, and Isoleucine-tRNA ligase, type 2: A0A2K1X2M5, A0A2K1XYM2, A0A2K2AYS8, A0A2K2C6R7, B9N0S4_POPTR
Mixed, incl. Phosphotransferase KptA/Tpt1, and Metabolite repair: A0A2K1XX54, A0A2K1ZKL7, A0A2K2BHG4, B9HN19_POPTR, B9I874_POPTR, U5FJE5_POPTR
Mixed, incl. Transferase family, and Cellulose degradation: LOC7491401, POPTR_T131600, A0A2K1XA45, A0A2K1XJX6, MLO-4, A0A2K1Y2E5, A0A2K1Y2I2, A0A2K1YKR6, A0A2K1Z1C5, A0A2K2AFE8, A0A2K2AXR5, A0A2K2B243, A0A2K2BD82, A0A2K2BMW6, A0A2K2CDA7, A0A2K2CDC5, B9GH17_POPTR, B9GIR6_POPTR, B9GIS1_POPTR, B9GIS2_POPTR, GH9B1, B9GRK1_POPTR, B9GWR0_POPTR, B9GYK9_POPTR, B9GZG2_POPTR, B9H0U0_POPTR, B9H3Y7_POPTR, B9H4F3_POPTR, GH9B2, B9HF52_POPTR, XOAT6, B9HHV6_POPTR, B9HIH2_POPTR, B9HXM8_POPTR, B9I3G8_POPTR, B9I6L0_POPTR, B9I6S8_POPTR, B9I6S9_POPTR, B9I9C7_POPTR, B9IJR3_POPTR, B9N2K2_POPTR, B9N2K3_POPTR, U5G0K9_POPTR, U5GMN1_POPTR, U5GTG3_POPTR
Transferase family, and Mucopolysaccharide metabolic process: LOC7491401, POPTR_T131600, A0A2K1XA45, A0A2K1XJX6, MLO-4, A0A2K1Y2E5, A0A2K1Y2I2, A0A2K1YKR6, A0A2K2AXR5, A0A2K2B243, A0A2K2CDA7, A0A2K2CDC5, B9GIR6_POPTR, B9GIS1_POPTR, B9GIS2_POPTR, B9GWR0_POPTR, B9GYK9_POPTR, B9GZG2_POPTR, XOAT6, B9HXM8_POPTR, B9I3G8_POPTR, B9I6S8_POPTR, B9N2K2_POPTR, B9N2K3_POPTR, U5G0K9_POPTR, U5GMN1_POPTR
Transferase family, and Programmed cell death involved in cell development: LOC7491401, A0A2K1XJX6, MLO-4, A0A2K1Y2E5, A0A2K1Y2I2, A0A2K1YKR6, A0A2K2AXR5, A0A2K2B243, A0A2K2CDA7, A0A2K2CDC5, B9GIR6_POPTR, B9GIS1_POPTR, B9GIS2_POPTR, B9I3G8_POPTR, B9N2K3_POPTR, U5G0K9_POPTR
Mixed, incl. Programmed cell death involved in cell development, and Detection of hormone stimulus: A0A2K1XJX6, MLO-4, A0A2K1Y2E5, A0A2K1YKR6, A0A2K2AXR5, A0A2K2CDA7, A0A2K2CDC5, B9GIS1_POPTR, B9I3G8_POPTR, U5G0K9_POPTR
Detection of hormone stimulus, and Calmodulin-binding: A0A2K1XJX6, MLO-4, A0A2K1Y2E5, A0A2K2CDC5, B9I3G8_POPTR
Mixed, incl. Mucopolysaccharide metabolic process, and Response to freezing: POPTR_T131600, A0A2K1XA45, B9GYK9_POPTR, B9GZG2_POPTR, XOAT6, B9HXM8_POPTR, B9I6S8_POPTR, U5GMN1_POPTR
Mixed, incl. Cellulose degradation, and Beta-glucuronosyltransferase GlcAT14A/B/C: A0A2K1Z1C5, A0A2K2AFE8, A0A2K2BD82, A0A2K2BMW6, B9GH17_POPTR, GH9B1, B9GRK1_POPTR, B9H0U0_POPTR, B9H3Y7_POPTR, B9H4F3_POPTR, GH9B2, B9HF52_POPTR, B9HHV6_POPTR, B9HIH2_POPTR, B9I9C7_POPTR, B9IJR3_POPTR, U5GTG3_POPTR
Mixed, incl. G-box binding factor 1-like, bZIP domain, plant, and Transcription factor AIB/MYC-like: A0A2K1Z1C5, A0A2K2AFE8, A0A2K2BD82, B9GH17_POPTR, B9GRK1_POPTR, B9H0U0_POPTR, B9H4F3_POPTR, B9HHV6_POPTR, B9HIH2_POPTR, B9I9C7_POPTR
G-box binding factor 1-like, bZIP domain, plant, and Cellulose degradation: A0A2K2AFE8, B9H0U0_POPTR, B9H4F3_POPTR, B9HHV6_POPTR, B9HIH2_POPTR
Mixed, incl. Glycosyl hydrolases family 35, and Beta-glucuronosyltransferase GlcAT14A/B/C: A0A2K2BMW6, GH9B1, B9H3Y7_POPTR, GH9B2, B9HF52_POPTR, B9IJR3_POPTR, U5GTG3_POPTR
Mostly uncharacterized, incl. Extradiol aromatic ring-opening dioxygenase, DODA-type, and Acidic amino acid transport: POPTR_T151900, POPTR_T045400, A0A2K1WQL9, A0A2K1WQR2, A0A2K1WWS6, A0A2K1X9Z5, A0A2K1XCA2, A0A2K1XDV9, A0A2K1XDX0, A0A2K1XDX7, A0A2K1Z258, A0A2K1ZQA8, A0A2K2A275, A0A2K2A2V4, A0A2K2B5H3, A0A3N7FRX0, A9PEK6_POPTR, B9GGY2_POPTR, B9GJB5_POPTR, B9GJB7_POPTR, B9GSQ3_POPTR, B9GXR9_POPTR, B9H432_POPTR, B9H4V4_POPTR, B9HC76_POPTR, B9HHM3_POPTR, B9HIK8_POPTR, B9HQC0_POPTR, B9HTB5_POPTR, B9HTG7_POPTR, B9HV73_POPTR, B9I5S7_POPTR, B9I5S8_POPTR, B9IF65_POPTR, CASP3_POPTR, B9IJT3_POPTR, B9IKB9_POPTR, B9IPG4_POPTR, B9IPL3_POPTR, U5FE45_POPTR, U5FKR3_POPTR, U5GN42_POPTR, U7DZ36_POPTR
Mixed, incl. Extradiol aromatic ring-opening dioxygenase, DODA-type, and N6-(Delta2-isopentenyl)-adenosine 5-monophosphate phosphoribohydrolase activity: POPTR_T151900, POPTR_T045400, A0A2K1WWS6, A0A2K1X9Z5, A0A2K1XCA2, A0A2K1XDV9, A0A2K1XDX0, A0A2K1XDX7, A0A2K1ZQA8, A0A2K2A275, A0A2K2A2V4, A0A2K2B5H3, A0A3N7FRX0, A9PEK6_POPTR, B9GGY2_POPTR, B9GXR9_POPTR, B9H432_POPTR, B9H4V4_POPTR, B9HC76_POPTR, B9HHM3_POPTR, B9HIK8_POPTR, B9HQC0_POPTR, B9I5S7_POPTR, B9I5S8_POPTR, CASP3_POPTR, B9IKB9_POPTR, B9IPG4_POPTR, U5FE45_POPTR, U5FKR3_POPTR, U5GN42_POPTR, U7DZ36_POPTR
Mixed, incl. Extradiol aromatic ring-opening dioxygenase, DODA-type, and Ferritin-like domain: POPTR_T151900, POPTR_T045400, A0A2K1WWS6, A0A2K1X9Z5, A0A2K1XCA2, A0A2K1XDV9, A0A2K1XDX0, A0A2K1XDX7, A0A2K2A275, A0A2K2B5H3, A9PEK6_POPTR, B9GGY2_POPTR, B9GXR9_POPTR, B9H432_POPTR, B9HC76_POPTR, B9HHM3_POPTR, B9HIK8_POPTR, B9I5S7_POPTR, B9I5S8_POPTR, CASP3_POPTR, B9IKB9_POPTR, B9IPG4_POPTR, U5FE45_POPTR, U5FKR3_POPTR
Mixed, incl. Extradiol aromatic ring-opening dioxygenase, DODA-type, and Ferritin-like domain: POPTR_T151900, POPTR_T045400, A0A2K1WWS6, A0A2K1XCA2, A0A2K1XDV9, A0A2K1XDX0, A0A2K1XDX7, A0A2K2B5H3, A9PEK6_POPTR, B9GGY2_POPTR, B9GXR9_POPTR, B9H432_POPTR, B9HC76_POPTR, B9HHM3_POPTR, B9HIK8_POPTR, B9I5S7_POPTR, B9I5S8_POPTR, U5FE45_POPTR, U5FKR3_POPTR
Mixed, incl. Extradiol aromatic ring-opening dioxygenase, DODA-type, and Ferritin-like domain: POPTR_T151900, A0A2K1WWS6, A0A2K1XDV9, A0A2K1XDX0, A9PEK6_POPTR, B9GGY2_POPTR, B9GXR9_POPTR, B9H432_POPTR, B9HHM3_POPTR, B9HIK8_POPTR, B9I5S8_POPTR, U5FE45_POPTR, U5FKR3_POPTR
Mixed, incl. Ferritin-like domain, and Extradiol aromatic ring-opening dioxygenase, DODA-type: A0A2K1XDX0, B9GGY2_POPTR, B9GXR9_POPTR, B9HHM3_POPTR, U5FE45_POPTR
Mixed, incl. Ferritin-like domain, and Extradiol aromatic ring-opening dioxygenase, DODA-type: A0A2K1WWS6, B9H432_POPTR, B9HIK8_POPTR, B9I5S8_POPTR, U5FKR3_POPTR
Mixed, incl. Prolyl-tRNA synthetase, catalytic domain, and Isoleucine-tRNA ligase, type 2: A0A2K1WQB3, A0A2K1ZTE7, A0A2K2AZI7, A0A2K2BKY7, A0A2K2BLL0, A9PFZ9_POPTR, B9I2L7_POPTR, U5FGZ5_POPTR
Hormone catabolic process, and N6-(Delta2-isopentenyl)-adenosine 5-monophosphate phosphoribohydrolase activity: A0A2K1ZQA8, A0A2K2A2V4, A0A3N7FRX0, B9H4V4_POPTR, B9HQC0_POPTR, U5GN42_POPTR, U7DZ36_POPTR
Mixed, incl. Xylanase inhibitor I-like, and Acidic amino acid transport: A0A2K1WQL9, A0A2K1WQR2, A0A2K1Z258, B9GJB5_POPTR, B9GJB7_POPTR, B9GSQ3_POPTR, B9HTB5_POPTR, B9HTG7_POPTR, B9HV73_POPTR, B9IF65_POPTR, B9IJT3_POPTR, B9IPL3_POPTR
Acidic amino acid transport, and Prohibitin homologues: A0A2K1Z258, B9GJB5_POPTR, B9HTG7_POPTR, B9IF65_POPTR, B9IJT3_POPTR
Xylanase inhibitor I-like, and Acidic amino acid transport: A0A2K1WQL9, B9GJB7_POPTR, B9GSQ3_POPTR, B9HTB5_POPTR, B9HV73_POPTR
Glycosyl hydrolase family 9, and Cyanoamino acid metabolism: POPTR_T144300, A0A2K1WQB4, A0A2K1XM90, A0A2K1XQD8, A0A2K1XUP5, A0A2K1Y449, A0A2K1YS53, A0A2K1YUU7, A0A2K1Z2L2, A0A2K1Z9P5, A0A2K1Z9Y7, A0A2K1Z9Z5, A0A2K1ZEH8, A0A2K2ANA7, A0A2K2ANN6, A0A2K2ANP1, A0A2K2ANP3, A0A2K2AVL2, A0A2K2B4X6, A0A2K2BMU0, A0A2K2BS12, A0A2K2BU58, A0A2K2BV63, A0A2K2CBD4, A0A2K2CBP3, A0A3N7EKB2, A0A3N7ETQ0, A0A3N7EYT4, A0A3N7F0M3, A0A3N7F9Z8, B9GSC6_POPTR, B9GTL8_POPTR, B9HDX1_POPTR, GH9A4, GH9B6, B9HYG4_POPTR, B9I5V9_POPTR, B9I6V6_POPTR, B9ICT4_POPTR, B9IE97_POPTR, B9IQI2_POPTR, B9NBR6_POPTR, GH9A3, GH9B10, MAN6, U5FEM9_POPTR, U5G159_POPTR, POPTR_T177800, U5GR11_POPTR, U7E2K0_POPTR
Cyanoamino acid metabolism, and Glycosyl hydrolase family 9: POPTR_T144300, A0A2K1WQB4, A0A2K1XM90, A0A2K1XUP5, A0A2K1Y449, A0A2K1YS53, A0A2K1YUU7, A0A2K1Z2L2, A0A2K1Z9P5, A0A2K1Z9Y7, A0A2K1Z9Z5, A0A2K1ZEH8, A0A2K2ANA7, A0A2K2ANN6, A0A2K2ANP1, A0A2K2ANP3, A0A2K2AVL2, A0A2K2B4X6, A0A2K2BS12, A0A2K2BU58, A0A2K2BV63, A0A2K2CBD4, A0A2K2CBP3, A0A3N7ETQ0, A0A3N7EYT4, A0A3N7F0M3, A0A3N7F9Z8, B9GSC6_POPTR, B9HDX1_POPTR, GH9A4, GH9B6, B9HYG4_POPTR, B9I5V9_POPTR, B9ICT4_POPTR, B9IE97_POPTR, B9IQI2_POPTR, B9NBR6_POPTR, GH9A3, GH9B10, MAN6, U5FEM9_POPTR, U5G159_POPTR, POPTR_T177800, U5GR11_POPTR, U7E2K0_POPTR
Cyanoamino acid metabolism, and Glycosyl hydrolases family 9, Asp/Glu active sites: POPTR_T144300, A0A2K1XM90, A0A2K1XUP5, A0A2K1Y449, A0A2K1YUU7, A0A2K1Z2L2, A0A2K1Z9P5, A0A2K1Z9Y7, A0A2K1Z9Z5, A0A2K1ZEH8, A0A2K2ANA7, A0A2K2ANN6, A0A2K2ANP1, A0A2K2ANP3, A0A2K2AVL2, A0A2K2BU58, A0A2K2BV63, A0A2K2CBD4, A0A2K2CBP3, A0A3N7ETQ0, A0A3N7EYT4, A0A3N7F0M3, B9GSC6_POPTR, GH9B6, B9HYG4_POPTR, B9I5V9_POPTR, B9ICT4_POPTR, B9IE97_POPTR, B9IQI2_POPTR, B9NBR6_POPTR, GH9B10, U5FEM9_POPTR, U5G159_POPTR, POPTR_T177800, U5GR11_POPTR, U7E2K0_POPTR
Cyanoamino acid metabolism, and Glycosyl hydrolases family 9, Asp/Glu active sites: A0A2K1XM90, A0A2K1XUP5, A0A2K1YUU7, A0A2K1Z2L2, A0A2K1Z9P5, A0A2K1Z9Y7, A0A2K1Z9Z5, A0A2K1ZEH8, A0A2K2ANA7, A0A2K2ANP1, A0A2K2ANP3, A0A2K2AVL2, A0A2K2BU58, A0A2K2BV63, A0A2K2CBD4, A0A2K2CBP3, A0A3N7ETQ0, A0A3N7EYT4, A0A3N7F0M3, B9GSC6_POPTR, GH9B6, B9HYG4_POPTR, B9I5V9_POPTR, B9ICT4_POPTR, B9IE97_POPTR, B9NBR6_POPTR, GH9B10, U5FEM9_POPTR, U5G159_POPTR, POPTR_T177800, U5GR11_POPTR
Cyanoamino acid metabolism, and Glycosyl hydrolases family 9, Asp/Glu active sites: A0A2K1XM90, A0A2K1XUP5, A0A2K1YUU7, A0A2K1Z2L2, A0A2K1Z9P5, A0A2K1Z9Y7, A0A2K1Z9Z5, A0A2K1ZEH8, A0A2K2ANA7, A0A2K2ANP1, A0A2K2ANP3, A0A2K2AVL2, A0A2K2CBD4, A0A2K2CBP3, A0A3N7ETQ0, A0A3N7EYT4, A0A3N7F0M3, B9GSC6_POPTR, GH9B6, B9HYG4_POPTR, B9I5V9_POPTR, B9IE97_POPTR, U5FEM9_POPTR, U5G159_POPTR, POPTR_T177800, U5GR11_POPTR
Cyanoamino acid metabolism: A0A2K1XUP5, A0A2K1YUU7, A0A2K1Z2L2, A0A2K1Z9P5, A0A2K1Z9Y7, A0A2K1Z9Z5, A0A2K1ZEH8, A0A2K2ANA7, A0A2K2ANP1, A0A2K2ANP3, A0A2K2CBD4, A0A2K2CBP3, A0A3N7EYT4, B9GSC6_POPTR, B9HYG4_POPTR, B9I5V9_POPTR, B9IE97_POPTR, U5FEM9_POPTR, U5G159_POPTR, POPTR_T177800, U5GR11_POPTR
Cyanoamino acid metabolism: A0A2K1Z9P5, A0A2K1Z9Y7, A0A2K1Z9Z5, A0A2K2ANP1, A0A2K2ANP3, A0A2K2CBD4, A0A2K2CBP3, A0A3N7EYT4, B9HYG4_POPTR, B9I5V9_POPTR, B9IE97_POPTR, U5FEM9_POPTR, U5G159_POPTR, POPTR_T177800, U5GR11_POPTR
Glycosyl hydrolases family 1, N-terminal conserved site, and Glucose-methanol-choline oxidoreductase: A0A2K1Z9P5, A0A2K2ANP1, A0A2K2ANP3, A0A2K2CBD4, A0A2K2CBP3, A0A3N7EYT4, B9HYG4_POPTR, B9IE97_POPTR, POPTR_T177800, U5GR11_POPTR
Glycoside hydrolase family 1, active site, and Glucose-methanol-choline oxidoreductase: A0A2K1Z9P5, A0A2K2CBD4, A0A2K2CBP3, A0A3N7EYT4, POPTR_T177800
Glycosyl hydrolases family 9, Asp/Glu active sites, and Glycosyltransferase Family 4: A0A2K2B4X6, A0A2K2BS12, B9HDX1_POPTR, GH9A4, GH9A3
Cellulase activity: A0A2K1XQD8, A0A2K2BMU0, A0A3N7EKB2, B9GTL8_POPTR, B9I6V6_POPTR
Beta-D-xylosidase, and Glycoside hydrolase, family 3, N-terminal domain superfamily: A0A2K1XUG9, A0A2K1YFL1, A0A2K1Z546, A0A2K1ZFA4, A0A2K2AHT6, A0A2K2APH6, A0A2K2BG43, A0A2K2BG45, A0A2K2BUQ1, A0A3N7EDR8, A0A3N7EKX9, A0A3N7FJA8, A0A3N7FUC6, A0A3N7FZ75, A0A3N7H026, B9H753_POPTR, B9HWX2_POPTR
Beta-D-xylosidase, and Glycoside hydrolase, family 3, N-terminal domain superfamily: A0A2K1XUG9, A0A2K1ZFA4, A0A2K2AHT6, A0A2K2BG43, A0A3N7EDR8, A0A3N7EKX9, A0A3N7FJA8, A0A3N7FUC6, A0A3N7FZ75, A0A3N7H026, B9H753_POPTR, B9HWX2_POPTR
Glycoside hydrolase, family 3, N-terminal domain superfamily: A0A2K1ZFA4, A0A2K2AHT6, A0A3N7FJA8, A0A3N7FUC6, A0A3N7FZ75, A0A3N7H026, B9HWX2_POPTR
Arabinan metabolic process, and Carboxypeptidase: A0A2K1YFL1, A0A2K1Z546, A0A2K2APH6, A0A2K2BG45, A0A2K2BUQ1
